MapMan bin: RNA processing > pre-mRNA splicing > spliceosome-associated non-snRNP MOS4-associated complex (MAC) > core components > component CDC5/MAC1
Species: Davidia involucrata
Database: MapMan bin assignment (PLAZA 5.0)
Identifier: 16.2.5.1.2
Parent bin: RNA processing > pre-mRNA splicing > spliceosome-associated non-snRNP MOS4-associated complex (MAC) > core components

Genes assigned to this bin (2):
- Dinv18449
- Dinv05754
